Organism: Arabidopsis thaliana
Source: MapMan bin assignment (Mercator4 X4, Ensembl Plants 39)

Large subunit proteome (32):
AT1G16740, AT1G24240, AT1G52370, AT1G70190, AT2G03130, AT2G07715, AT2G07725, AT2G16930, AT2G20060, AT2G42710, AT2G44065, AT3G01790, AT3G06040, AT3G06320, AT3G12370, AT4G11630, AT4G28360, AT4G31460, AT4G36420, AT4G37660, AT4G39880, AT5G11750, AT5G15220, AT5G18790, AT5G20180,
AT5G23535, AT5G53070, AT5G55140, MRPL11, NFD1, YP_009243671, YP_009243674

Small subunit proteome (22):
- AT1G07210 (Ribosomal protein S18)
- AT1G15810 (S15/NS1, RNA-binding protein)
- AT1G77750 (Ribosomal protein S13/S18 family)
- AT1G80620 (S15/NS1, RNA-binding protein)
- AT2G07675 (Ribosomal protein S12/S23 family protein)
- AT2G07696 (Ribosomal protein S7p/S5e family protein)
- AT2G07734 (Alpha-L RNA-binding motif/Ribosomal protein S4 family protein)
- AT3G18760 (Translation elongation factor EF1B/ribosomal protein S6 family protein)
- AT3G18880 (Nucleic acid-binding, OB-fold-like protein)
- AT3G49080 (Ribosomal protein S5 domain 2-like superfamily protein)
- AT5G63300 (Ribosomal protein S21 family protein)
- ATMG00290
- emb1129 (Nucleic acid-binding, OB-fold-like protein)
- EMB3137 (Ribosomal protein S13/S18 family)
- GHS1 (Ribosomal protein S21 family protein)
- NFD3 (Ribosomal L18p/L5e family protein)
- RPS10 (ribosomal protein S10)
- RPS14 (mitochondrial ribosomal protein S14)
- RPS19 (ribosomal protein S19)
- RPS2
- SSR16 (small subunit ribosomal protein 16)
- YP_009243672

Proteins (3):
- AT1G11630 (Tetratricopeptide repeat (TPR)-like superfamily protein)
- PPR336 (pentatricopeptide repeat 336)
- PNM1 (Pentatricopeptide repeat (PPR) superfamily protein)

MapMan bin: Protein biosynthesis > organelle translation machineries > mitochondrial ribosome
Identifier: 17.6.1
Parent bin: Protein biosynthesis > organelle translation machineries
Child terms with annotated genes: Protein biosynthesis > organelle translation machineries > mitochondrial ribosome > large subunit proteome (32); Protein biosynthesis > organelle translation machineries > mitochondrial ribosome > small subunit proteome (22); Protein biosynthesis > organelle translation machineries > mitochondrial ribosome > mitochondrial ribosome-associated proteins (3)
